Organism: Mus musculus (translated from human by orthology)
Evidence: text mining, prediction, high-throughput screens or automatic expansion of pathway diagrams; not curated as such by hand

Text-mined or predicted regulation:
1. Esr1 (Estrogen receptor) induces transcription of [this gene product] [ExTRI; PMID 11477579]
2. Transcription factors without a cited paper, each regulates transcription of [this gene product]: Batf, Cebpb, Ep300, Smc3, Sp1, Tcf12, Tfap2c, Zeb1 [ENCODE-distal]; Ctcf, E2f4, Egr1 [PAZAR, DoRothEA confidence D]; Ebf1, Pax5 [ENCODE-distal, ENCODE-proximal]; Znf207 [ReMap, DoRothEA confidence D]

Target: Tnfrsf13c
Identifier: Q9D8D0
Protein name: Tumor necrosis factor receptor superfamily member 13C